2-deoxy-D-ribose 1-phosphate degradation in Vibrio marinisediminis

Class: Carbohydrate degradation. Proteins placed by automatic annotation (unreviewed entries).

Sub-pathway: D-glyceraldehyde 3-phosphate and acetaldehyde from 2-deoxy-alpha-D-ribose 1-phosphate
Step 2 of 2: deoxyribose-phosphate aldolase (EC 4.1.2.4). Genes: deoC (H2O73_08050, A0A7W2FQG2)
  2-deoxy-D-ribose 5-phosphate = D-glyceraldehyde 3-phosphate + acetaldehyde [RHEA:12821]
